# Quorum sensing - Pseudactinotalea sp. HY158
KEGG pathway psei02024
Organism: Pseudactinotalea sp. HY158 (Prokaryotes > Bacteria > Actinomycetota > Pseudactinotalea)
Projected from a reference pathway through KEGG orthologs, so not all of it need apply to this organism.
Class: Cellular Processes > Cellular community - prokaryotes

## Interactions and regulation (reference wiring, genes placed by orthology)
- GCE65_06615 [luxS] is linked to R-THMF (relation type not given).
- Succinate semialdehyde inhibits GCE65_02620 [blcR].

## Genes
- GCE65_06615: S-ribosylhomocysteine lyase [K07173; EC 4.4.1.21]
- GCE65_06390: anthranilate synthase component I [K01657; EC 4.1.3.27]
- GCE65_06895: 3-deoxy-7-phosphoheptulonate synthase class II [K01626; EC 2.5.1.54]
- GCE65_09605: extracellular solute-binding protein [K02055]
- GCE65_09615: ABC transporter permease subunit [K02053]
- GCE65_09620: ABC transporter permease subunit [K02054]
- GCE65_09610: ATP-binding cassette domain-containing protein [K02052]
- GCE65_02620: helix-turn-helix domain-containing protein [K20539]
- GCE65_02470: AMP-binding protein [K01897; EC 6.2.1.3]
- GCE65_06870: AMP-binding protein [K01897; EC 6.2.1.3]
- GCE65_01685: cyclic nucleotide-binding domain-containing protein [K10914]
- GCE65_09015: ABC transporter substrate-binding protein [K02035]
- GCE65_11025: peptide ABC transporter substrate-binding protein [K02035]
- GCE65_01780: ABC transporter permease subunit [K02033]
- GCE65_08980: ABC transporter permease subunit [K02033]
- GCE65_09010: ABC transporter permease subunit [K02033]
- GCE65_11030: ABC transporter permease subunit [K02033]
- GCE65_01775: ATP-binding cassette domain-containing protein [K02031]
- GCE65_08975: ABC transporter permease subunit [K02034]
- GCE65_11035: ABC transporter permease subunit [K02034]
- GCE65_04080: dipeptide ABC transporter ATP-binding protein [K02031]
- GCE65_08970: ATP-binding cassette domain-containing protein [K02031]
- GCE65_11040: dipeptide ABC transporter ATP-binding protein [K02031]
- yidC (GCE65_16080): membrane protein insertase YidC [K03217]
- secE (GCE65_13775): preprotein translocase subunit SecE [K03073]
- secG (GCE65_06690): preprotein translocase subunit SecG [K03075]
- secY (GCE65_13595): preprotein translocase subunit SecY [K03076]
- GCE65_07310: hypothetical protein [K03210]
- secA (GCE65_04605): preprotein translocase subunit SecA [K03070; EC 7.4.2.8]
- ftsY (GCE65_10660): signal recognition particle-docking protein FtsY [K03110]
- GCE65_10655: signal recognition particle protein [K03106; EC 3.6.5.4]
